Glutathione metabolism in Cristinia sonorae

Class: Sulfur metabolism. Proteins placed by automatic annotation (unreviewed entries).

Member: glutathione gamma-glutamate hydrolase (EC 3.4.19.13); gamma-glutamyltransferase (EC 2.3.2.2). Genes: BXZ70DRAFT_574129 (A0A8K0XL76)
  glutathione + H2O = L-cysteinylglycine + L-glutamate [RHEA:28807]
  an S-substituted glutathione + H2O = an S-substituted L-cysteinylglycine + L-glutamate [RHEA:59468]
  an N-terminal (5-L-glutamyl)-[peptide] + an alpha-amino acid = 5-L-glutamyl amino acid + an N-terminal L-alpha-aminoacyl-[peptide] [RHEA:23904]
